Nicotinate and nicotinamide metabolism - Qipengyuania psychrotolerans
KEGG pathway qps00760
Organism: Qipengyuania psychrotolerans (Prokaryotes > Bacteria > Alphaproteobacteria > Qipengyuania)
The steps and any description are KEGG's general ones. This genome's genes are matched to them by orthology.
Class: Metabolism > Metabolism of cofactors and vitamins

NAD biosynthesis, aspartate => quinolinate => NAD (module M00115, complete in this genome)
1. L-Aspartate => Iminoaspartate. L-Aspartate + Oxygen <=> Iminoaspartate + Hydrogen peroxide (R00481, EC 1.4.3.16). Catalysed by L-aspartate oxidase: nadB (K3166_11740).
2. Iminoaspartate => Quinolinate. Quinolinate + 2 H2O + Orthophosphate <=> Iminoaspartate + Glycerone phosphate (R04292, EC 2.5.1.72). Catalysed by quinolinate synthase: nadA (K3166_02105).
3. Quinolinate => Nicotinate D-ribonucleotide. Nicotinate D-ribonucleotide + Diphosphate + CO2 <=> Quinolinate + 5-Phospho-alpha-D-ribose 1-diphosphate (R03348, EC 2.4.2.19). Catalysed by nicotinate-nucleotide pyrophosphorylase (carboxylating): nadC (K3166_12500).
4. Nicotinate D-ribonucleotide <=> Deamino-NAD+. ATP + Nicotinate D-ribonucleotide <=> Diphosphate + Deamino-NAD+ (R03005, EC 2.7.7.18). Catalysed by nicotinate-nucleotide adenylyltransferase: K3166_13060.
5. Deamino-NAD+ => NAD+. ATP + Deamino-NAD+ + L-Glutamine + H2O <=> AMP + Diphosphate + NAD+ + L-Glutamate (R00257, EC 6.3.5.1). Catalysed by NAD+ synthase (glutamine-hydrolysing): K3166_07745.

Further reactions
- Succinate semialdehyde => Succinate. Succinate semialdehyde + NAD+ + H2O <=> Succinate + NADH + H+ (R00713, EC 1.2.1.16). Catalysed by succinate-semialdehyde dehydrogenase / glutarate-semialdehyde dehydrogenase: K3166_00480, K3166_09325.
- Succinate semialdehyde => Succinate. Succinate semialdehyde + NADP+ + H2O <=> Succinate + NADPH + H+ (R00714, EC 1.2.1.16, 1.2.1.79). Catalysed by succinate-semialdehyde dehydrogenase / glutarate-semialdehyde dehydrogenase: K3166_00480, K3166_09325.
- Nicotinate D-ribonucleotide => Nicotinate D-ribonucleoside. Nicotinate D-ribonucleotide + H2O <=> Nicotinate D-ribonucleoside + Orthophosphate (R03346, EC 3.1.3.5). Catalysed by 5'/3'-nucleotidase: surE (K3166_02215).
- Deamino-NAD+ => Nicotinate D-ribonucleotide. Deamino-NAD+ + H2O <=> AMP + Nicotinate D-ribonucleotide (R03004, EC 3.6.1.22, 3.6.1.9). Catalysed by NAD+ diphosphatase: nudC (K3166_03990); nucleoside triphosphate diphosphatase: mazG (K3166_06185).
- NAD+ => Nicotinamide D-ribonucleotide. NAD+ + H2O <=> AMP + Nicotinamide D-ribonucleotide (R00103, EC 3.6.1.22, 3.6.1.9). Catalysed by NAD+ diphosphatase: nudC; nucleoside triphosphate diphosphatase: mazG.
- Nicotinamide D-ribonucleotide <=> NAD+. ATP + Nicotinamide D-ribonucleotide <=> Diphosphate + NAD+ (R00137, EC 2.7.7.18). Catalysed by nicotinate-nucleotide adenylyltransferase: K3166_13060.
- NAD+ => NADP+. ATP + NAD+ <=> ADP + NADP+ (R00104, EC 2.7.1.23). Catalysed by NAD+ kinase: K3166_04435.
- NAD+ => Nicotinamide. NAD+ + Histone N6-acetyl-L-lysine + H2O <=> Nicotinamide + Histone-L-lysine + O-Acetyl-ADP-ribose + H+ (R10633, EC 2.3.1.286). Catalysed by NAD-dependent protein deacetylase/lipoamidase: K3166_10600.
- NAD+ => Nicotinamide. NAD+ + Protein N6-acetyl-L-lysine + H2O <=> Nicotinamide + Protein lysine + O-Acetyl-ADP-ribose + H+ (R10634, EC 2.3.1.286). Catalysed by NAD-dependent protein deacetylase/lipoamidase: K3166_10600.
- NAD+ <=> NADP+. NADPH + NAD+ + H+ <=> NADP+ + NADH + H+ (R13176, EC 7.1.1.1). Catalysed by proton-translocating NAD(P)+ transhydrogenase subunit alpha: K3166_03295, K3166_03305; proton-translocating NAD(P)+ transhydrogenase subunit beta: K3166_03310.
- Nicotinamide D-ribonucleotide => Nicotinate D-ribonucleotide. Nicotinamide D-ribonucleotide + H2O <=> Nicotinate D-ribonucleotide + Ammonia (R02322, EC 3.5.1.42). Catalysed by nicotinamide-nucleotide amidase: K3166_06140.
- Nicotinamide D-ribonucleotide => Nicotinamide-beta-riboside. Nicotinamide D-ribonucleotide + H2O <=> Nicotinamide-beta-riboside + Orthophosphate (R02323, EC 3.1.3.5). Catalysed by 5'/3'-nucleotidase: surE.

Modules complete in this genome
- NAD biosynthesis, aspartate => quinolinate => NAD (M00115)
